L-tyrosine degradation III in Minicystis rosea
Subsystem of Minicystis-rosea (paromita98/RECONSTRUCTION-OF-GENOME-SCALE-METABOLIC-MODEL), a genome-scale metabolic model of Minicystis rosea. It holds 22 reactions and 3 genes.

1. L-Tryptophan:2-oxoglutarate aminotransferase (rxn00483_c0), EC 2.6.1.1, 2.6.1.57, 2.6.1.27
   2-Oxoglutarate + L-Tryptophan <=> L-Glutamate + Indolepyruvate  (cytosol)
   Genes: NZ_CP016211_1_1309306_1310451

2. L-Phenylalanine:2-oxoglutarate aminotransferase (rxn00493_c0), EC 2.6.1.1, 2.6.1.57, 2.6.1.27
   2-Oxoglutarate + L-Phenylalanine <=> L-Glutamate + Phenylpyruvate  (cytosol)
   Genes: NZ_CP016211_1_1309306_1310451

3. 5-Hydroxy-L-tryptophan:2-oxoglutarate aminotransferase (rxn01947_c0), EC 2.6.1.1, 2.6.1.57, 2.6.1.27
   2-Oxoglutarate + 5-Hydroxy-L-tryptophan <=> L-Glutamate + 5-Hydroxyindolepyruvate  (cytosol)
   Genes: NZ_CP016211_1_1309306_1310451

4. L-phenylalanine:pyruvate aminotransferase (rxn00491_c0), EC 2.6.1.58
   Pyruvate + L-Phenylalanine <=> L-Alanine + Phenylpyruvate  (cytosol)

5. L-tyrosine:pyruvate aminotransferase (rxn16114_c0), EC 2.6.1.58
   Pyruvate + L-Tyrosine <=> L-Alanine + p-hydroxyphenylpyruvate  (cytosol)

6. Ethanol:NAD+ oxidoreductase (rxn00543_c0), EC 1.1.1.1
   NAD + Ethanol <=> H+ + NADH + Acetaldehyde  (cytosol)
   Genes: NZ_CP016211_1_3667514_3666414

7. Glycerol:NAD+ oxidoreductase (rxn00763_c0), EC 1.1.1.21, 1.1.1.139
   NAD + Glycerol <=> H+ + NADH + D-Glyceraldehyde  (cytosol)
   Genes: NZ_CP016211_1_14617709_14618524 or NZ_CP016211_1_3667514_3666414

8. Retinol:NAD+ oxidoreductase (rxn01530_c0), EC 1.1.1.1
   NAD + Retinol <=> H+ + NADH + Retinal  (cytosol)
   Genes: NZ_CP016211_1_3667514_3666414

9. Propane-1,3-diol:NAD+ 1-oxidoreductase (rxn01710_c0), EC 1.1.1.1
   H+ + NADH + Propanal <=> NAD + Optal  (cytosol)
   Genes: NZ_CP016211_1_3667514_3666414

10. Phenylethylalcohol:NAD+ oxidoreductase (rxn01902_c0), EC 1.1.1.90
   NAD + 2-phenylethanol <=> H+ + NADH + alpha-Tolualdehyde  (cytosol)
   Genes: NZ_CP016211_1_3667514_3666414

11. 4-Hydroxyphenylethanol:NAD+ oxidoreductase (rxn02996_c0), EC 1.1.1.90
   NAD + Tyrosol <=> H+ + NADH + 4-Hydroxyphenylacetaldehyde  (cytosol)
   Genes: NZ_CP016211_1_3667514_3666414

12. rxn03282 (rxn03282_c0), EC 1.1.1.1
   NAD + 5beta-Cholestane-3alpha,7alpha,26-triol <=> H+ + NADH + 3alpha,7alpha-Dihydroxy-5beta-cholestan-26-al  (cytosol)
   Genes: NZ_CP016211_1_3667514_3666414

13. 3,4-Dihydroxyphenylethyleneglycol:NAD+ oxidoreductase (rxn03333_c0), EC 1.1.1.1
   NAD + 3,4-Dihydroxyphenylethyleneglycol <=> H+ + NADH + 3,4-Dihydroxymandelaldehyde  (cytosol)
   Genes: NZ_CP016211_1_3667514_3666414

14. 3-Methylbutanol:NAD(P) oxidoreductase (rxn03955_c0), EC 1.1.1.1
   NAD + Isoamyl alcohol <=> H+ + NADH + 3-Methylbutanal  (cytosol)
   Genes: NZ_CP016211_1_3667514_3666414

15. 1-hydroxymethylnaphthalene:NAD+ oxidoreductase (rxn04726_c0), EC 1.1.1.1
   NAD + 1-Naphthalenemethanol <=> H+ + NADH + 1-Naphthaldehyde  (cytosol)
   Genes: NZ_CP016211_1_3667514_3666414

16. (2-naphthyl)methanol:NAD+ oxidoreductase (rxn04736_c0), EC 1.1.1.1
   NAD + (2-Naphthyl)methanol <=> H+ + NADH + 2-Naphthaldehyde  (cytosol)
   Genes: NZ_CP016211_1_3667514_3666414

17. Trichloroethanol:NAD+ oxidoreductase (rxn04908_c0), EC 1.1.1.1
   H+ + NADH + Chloral hydrate => H2O + NAD + Trichloroethanol  (cytosol)
   Genes: NZ_CP016211_1_3667514_3666414

18. alcophosphamide:NAD+ oxidoreductase (rxn11809_c0), EC 1.1.1.1
   H+ + NADH + Aldophosphamide <=> NAD + Alcophosphamide  (cytosol)
   Genes: NZ_CP016211_1_3667514_3666414

19. 2-phenyl-1,3-propanediol monocarbamate:NAD+ oxidoreductase (rxn11834_c0), EC 1.1.1.1
   NAD + 2-Phenyl-1,3-propanediol monocarbamate <=> H+ + NADH + 3-Carbamoyl-2-phenylpropionaldehyde  (cytosol)
   Genes: NZ_CP016211_1_3667514_3666414

20. 4-hydroxy-5-phenyltetrahydro-1,3-oxazin-2-one:NAD+ oxidoreductase (rxn11838_c0), EC 1.1.1.1
   NAD + 4-Hydroxy-5-phenyltetrahydro-1,3-oxazin-2-one <=> H+ + NADH + 5-Phenyl-1,3-oxazinane-2,4-dione  (cytosol)
   Genes: NZ_CP016211_1_3667514_3666414

21. trans-3-Chloro-2-propene-1-ol:NAD+ oxidoreductase (rxn14054_c0), EC 1.1.1.1
   NAD + trans-3-Chloro-2-propene-1-ol <=> H+ + NADH + 3-Chloroallyl aldehyde  (cytosol)
   Genes: NZ_CP016211_1_3667514_3666414

22. cis-3-Chloro-2-propene-1-ol:NAD+ oxidoreductase (rxn14089_c0), EC 1.1.1.1
   NAD + cis-3-Chloro-2-propene-1-ol <=> H+ + NADH + cis-3-Chloroallyl aldehyde  (cytosol)
   Genes: NZ_CP016211_1_3667514_3666414

Genes: NZ_CP016211_1_1309306_1310451, NZ_CP016211_1_3667514_3666414, NZ_CP016211_1_14617709_14618524